L-phenylalanine degradation in Upupa epops

Class: Amino-acid degradation. Proteins placed by automatic annotation (unreviewed entries).

Sub-pathway: acetoacetate and fumarate from L-phenylalanine
Step 1 of 6: phenylalanine 4-monooxygenase (EC 1.14.16.1). Genes: Pah (UPUEPO_R07397, A0A7K6B0T5)
  (6R)-L-erythro-5,6,7,8-tetrahydrobiopterin + L-phenylalanine + O2 = (4aS,6R)-4a-hydroxy-L-erythro-5,6,7,8-tetrahydrobiopterin + L-tyrosine [RHEA:20273]
Step 2 of 6: tyrosine transaminase (EC 2.6.1.5); aromatic-amino-acid transaminase (EC 2.6.1.57). Genes: Tat (UPUEPO_R03171, A0A7K6BIM6)
  L-tyrosine + 2-oxoglutarate = 3-(4-hydroxyphenyl)pyruvate + L-glutamate [RHEA:15093]
Step 4 of 6: homogentisate 1,2-dioxygenase (EC 1.13.11.5). Genes: Hgd (UPUEPO_R05110, A0A7K6B9W7)
  homogentisate + O2 = 4-maleylacetoacetate + H(+) [RHEA:15449]
Step 5 of 6: maleylacetoacetate isomerase (EC 5.2.1.2); glutathione transferase (EC 2.5.1.18). Genes: Gstz1 (UPUEPO_R07026, A0A7K6AJ00)
  4-maleylacetoacetate = 4-fumarylacetoacetate [RHEA:14817]
  RX + glutathione = an S-substituted glutathione + a halide anion + H(+) [RHEA:16437]
Step 6 of 6: fumarylacetoacetase (EC 3.7.1.2). Genes: Fah (UPUEPO_R13042, A0A7K6AQ28)
  4-fumarylacetoacetate + H2O = acetoacetate + fumarate + H(+) [RHEA:10244]
